GDP-L-fucose biosynthesis via de novo pathway in Bacteroides acidifaciens

Class: Nucleotide-sugar biosynthesis. Proteins placed by automatic annotation (unreviewed entries).

Sub-pathway: GDP-L-fucose from GDP-alpha-D-mannose
Step 2 of 2: GDP-L-fucose synthase (EC 1.1.1.271). Genes: fcl (E5356_03925, A0A4S2B0J4)
  GDP-beta-L-fucose + NADP(+) = GDP-4-dehydro-alpha-D-rhamnose + NADPH + H(+) [RHEA:18885]
